Pathway: Cyanoamino acid metabolism - Chondrus crispus (carragheen)
KEGG pathway ccp00460
Organism: Chondrus crispus (carragheen) (Eukaryotes > Plants > Red algae > Florideophyceae)
Genes are placed on KEGG's reference pathway by orthology. The organism may not use every step.
Only part of this genome's gene assignments is listed here.
Class: Metabolism > Metabolism of other amino acids

Reactions:
  L-Asparagine => L-Aspartate. L-Asparagine + H2O <=> L-Aspartate + Ammonia (R00485, EC 3.5.1.1). Catalysed by L-asparaginase / beta-aspartyl-peptidase: CHC_T00000306001, CHC_T00002545001.
  3-Cyano-L-alanine => gamma-Glutamyl-beta-cyanoalanine. 3-Cyano-L-alanine + L-Glutamate <=> gamma-Glutamyl-beta-cyanoalanine + H2O (R03970, EC 2.3.2.2). Catalysed by gamma-glutamyltranspeptidase / glutathione hydrolase: CHC_T00000071001.
  3-Aminopropiononitrile => gamma-Glutamyl-beta-aminopropiononitrile. 3-Aminopropiononitrile + L-Glutamate <=> gamma-Glutamyl-beta-aminopropiononitrile + H2O (R03971, EC 2.3.2.2). Catalysed by gamma-glutamyltranspeptidase / glutathione hydrolase: CHC_T00000071001.
  Glycine <=> L-Serine. 5,10-Methylenetetrahydrofolate + Glycine + H2O <=> Tetrahydrofolate + L-Serine (R00945, EC 2.1.2.1). Catalysed by glycine hydroxymethyltransferase: CHC_T00003518001, CHC_T00008323001, CHC_T00009460001.
